Mismatch repair - Sodalis ligni
KEGG pathway slig03430
Organism: Sodalis ligni (Prokaryotes > Bacteria > Enterobacteria > Sodalis)
The steps and any description are KEGG's general ones. This genome's genes are matched to them by orthology.
Class: Genetic Information Processing > Replication and repair

Genes
* mutL (GTU79_24010): DNA mismatch repair endonuclease MutL [K03572]
* mutH (GTU79_04905): DNA mismatch repair endonuclease MutH [K03573]
* uvrD (GTU79_01725): DNA helicase II [K03657; EC 5.6.2.4]
* GTU79_09840: UvrD-helicase domain-containing protein [K03657; EC 5.6.2.4]
* sbcB (GTU79_18190): exodeoxyribonuclease I [K01141; EC 3.1.11.1]
* xseA (GTU79_20705): exodeoxyribonuclease VII large subunit [K03601; EC 3.1.11.6]
* xseB (GTU79_06730): exodeoxyribonuclease VII small subunit [K03602; EC 3.1.11.6]
* exoX (GTU79_16140): exodeoxyribonuclease X [K10857; EC 3.1.11.-]
* exoX (GTU79_19705): exodeoxyribonuclease X [K10857; EC 3.1.11.-]
* recJ (GTU79_04495): single-stranded-DNA-specific exonuclease RecJ [K07462; EC 3.1.-.-]
* GTU79_27760: single-stranded DNA-binding protein [K03111]
* dnaE (GTU79_05175): DNA polymerase III subunit alpha [K02337; EC 2.7.7.7]
* dnaN (GTU79_00010): DNA polymerase III subunit beta [K02338; EC 2.7.7.7]
* dnaX (GTU79_06955): DNA polymerase III subunit gamma/tau [K02343; EC 2.7.7.7]
* holA (GTU79_07355): DNA polymerase III subunit delta [K02340; EC 2.7.7.7]
* holB (GTU79_09255): DNA polymerase III subunit delta' [K02341; EC 2.7.7.7]
* dnaQ (GTU79_22185): DNA polymerase III subunit epsilon [K02342; EC 2.7.7.7]
* GTU79_27510: DNA polymerase III subunit chi [K02339; EC 2.7.7.7]
* GTU79_23590: DNA polymerase III subunit psi [K02344; EC 2.7.7.7]
* ligA (GTU79_20095): NAD-dependent DNA ligase LigA [K01972; EC 6.5.1.2]
* dam (GTU79_02280): adenine-specific DNA-methyltransferase [K06223; EC 2.1.1.72]
